Flower development

Organism: Brachypodium distachyon
Source: Plant Reactome R-BDI-9609102; GO: flower development (GO:0009908)

Inferred computationally, by protein orthology, from the curated rice pathway; names of forms and residue numbers follow that pathway's proteins.

Part of: Reproductive structure development

Steps (the source gives no order; links and order are inferred where one step's product is used by another):

Reaction 1: Formation of FDML1:FDML2 heterodimer
LOC100845608 + Homologues of FDML2 => FDML1:FDML2 heterodimer
Location: cytosol
Where:
  Homologues of FDML2 = any of LOC100844455, LOC100821394
  FDML1:FDML2 heterodimer = complex of LOC100845608, Homologues of FDML2
Followed by: step 2

Reaction 2: Translocation of FDML1:FDML2 heterodimer
FDML1:FDML2 heterodimer => FDML1:FDML2 heterodimer
Location: cytosol

Reaction 3: Formation of Hd3a:14-3-3protein heterotetramer
2 GF14b + 2 VRN3 => Hd3a:GF14C heterotetramer
Location: cytosol
Where:
  Hd3a:GF14C heterotetramer = complex of 2 GF14b, 2 VRN3
Followed by: step 4

Reaction 4: Translocation of Hd3a:14-3-3 protein heterotetramer
Hd3a:GF14C heterotetramer => Hd3a:GF14C heterotetramer
Location: cytosol

Reaction 5: Formation of MADS14:MADS15 heterodimer
VRN1 + AP1 => MADS14:MADS15 heterodimer
Location: nucleoplasm
Where:
  MADS14:MADS15 heterodimer = complex of VRN1, AP1

Participating genes (7): AP1, GF14b, LOC100821394, LOC100844455, LOC100845608, VRN1, VRN3